Lipoprotein biosynthesis (N-acyl transfer) in Litoreibacter roseus

Class: Protein modification. Proteins placed by automatic annotation (unreviewed entries).

Member: apolipoprotein N-acyltransferase (EC 2.3.1.269). Genes: lnt (KIN_01560, A0A6N6JD06)
  N-terminal S-1,2-diacyl-sn-glyceryl-L-cysteinyl-[lipoprotein] + a glycerophospholipid = N-acyl-S-1,2-diacyl-sn-glyceryl-L-cysteinyl-[lipoprotein] + a 2-acyl-sn-glycero-3-phospholipid + H(+) [RHEA:48228]
